Phenylalanine, tyrosine and tryptophan biosynthesis - Moraxella catarrhalis 25239
KEGG pathway mcat00400
Organism: Moraxella catarrhalis 25239 (Prokaryotes > Bacteria > other Gammaproteobacteria > Moraxella)
The steps and any description are KEGG's general ones. This genome's genes are matched to them by orthology.
Class: Metabolism > Amino acid metabolism

Shikimate pathway, phosphoenolpyruvate + erythrose-4P => chorismate (module M00022, complete in this genome):
1. Phosphoenolpyruvate + D-Erythrose 4-phosphate => 2-Dehydro-3-deoxy-D-arabino-heptonate 7-phosphate. Phosphoenolpyruvate + D-Erythrose 4-phosphate + H2O <=> 2-Dehydro-3-deoxy-D-arabino-heptonate 7-phosphate + Orthophosphate (R01826, EC 2.5.1.54). Catalysed by 3-deoxy-7-phosphoheptulonate synthase: aroF (MC25239_01135).
2. 2-Dehydro-3-deoxy-D-arabino-heptonate 7-phosphate => 3-Dehydroquinate. 2-Dehydro-3-deoxy-D-arabino-heptonate 7-phosphate <=> 3-Dehydroquinate + Orthophosphate (R03083, EC 4.2.3.4). Catalysed by 3-dehydroquinate synthase: aroB (MC25239_01391).
3. 3-Dehydroquinate <=> 3-Dehydroshikimate. 3-Dehydroquinate <=> 3-Dehydroshikimate + H2O (R03084, EC 4.2.1.10). Catalysed by 3-dehydroquinate dehydratase II: aroQ (MC25239_01078).
4. 3-Dehydroshikimate <=> Shikimate. Shikimate + NADP+ <=> 3-Dehydroshikimate + NADPH + H+ (R02413, EC 1.1.1.25). Catalysed by shikimate dehydrogenase: aroE (MC25239_00257).
5. Shikimate => Shikimate 3-phosphate. ATP + Shikimate <=> ADP + Shikimate 3-phosphate (R02412, EC 2.7.1.71). Catalysed by shikimate kinase: aroK (MC25239_01392).
6. Shikimate 3-phosphate <=> 5-O-(1-Carboxyvinyl)-3-phosphoshikimate. Phosphoenolpyruvate + Shikimate 3-phosphate <=> Orthophosphate + 5-O-(1-Carboxyvinyl)-3-phosphoshikimate (R03460, EC 2.5.1.19). Catalysed by cyclohexadieny/prephenate dehydrogenase / 3-phosphoshikimate 1-carboxyvinyltransferase: aroA (MC25239_00892).
7. 5-O-(1-Carboxyvinyl)-3-phosphoshikimate => Chorismate. 5-O-(1-Carboxyvinyl)-3-phosphoshikimate <=> Chorismate + Orthophosphate (R01714, EC 4.2.3.5). Catalysed by chorismate synthase: aroC (MC25239_01129).

Tryptophan biosynthesis, chorismate => tryptophan (module M00023, complete in this genome):
1. Chorismate => Anthranilate. Chorismate + Ammonia <=> Anthranilate + Pyruvate + H2O (R00985, EC 4.1.3.27). Catalysed by anthranilate synthase component I: trpE (MC25239_00266); anthranilate synthase component II: trpG (MC25239_00859). Alternatively: Chorismate + L-Glutamine <=> Anthranilate + Pyruvate + L-Glutamate (R00986, EC 4.1.3.27). Catalysed by anthranilate synthase component I: trpE; anthranilate synthase component II: trpG.
2. Anthranilate <=> N-(5-Phospho-D-ribosyl)anthranilate. N-(5-Phospho-D-ribosyl)anthranilate + Diphosphate <=> Anthranilate + 5-Phospho-alpha-D-ribose 1-diphosphate (R01073, EC 2.4.2.18). Catalysed by anthranilate phosphoribosyltransferase: trpD2 (MC25239_00858).
3. N-(5-Phospho-D-ribosyl)anthranilate <=> 1-(2-Carboxyphenylamino)-1-deoxy-D-ribulose 5-phosphate (R03509, EC 5.3.1.24). Catalysed by phosphoribosylanthranilate isomerase: trpF (MC25239_01381).
4. 1-(2-Carboxyphenylamino)-1-deoxy-D-ribulose 5-phosphate <=> Indoleglycerol phosphate. 1-(2-Carboxyphenylamino)-1-deoxy-D-ribulose 5-phosphate <=> Indoleglycerol phosphate + CO2 + H2O (R03508, EC 4.1.1.48). Catalysed by indole-3-glycerol phosphate synthase: trpC (MC25239_00857).
5. Indoleglycerol phosphate <=> L-Tryptophan. L-Serine + Indoleglycerol phosphate <=> L-Tryptophan + D-Glyceraldehyde 3-phosphate + H2O (R02722, EC 4.2.1.20). Catalysed by tryptophan synthase alpha chain: trpA (MC25239_01379); tryptophan synthase beta chain: trpB (MC25239_01380).

Phenylalanine biosynthesis, chorismate => phenylpyruvate => phenylalanine (module M00024, complete in this genome):
1. Chorismate <=> Prephenate (R01715, EC 5.4.99.5). Catalysed by chorismate mutase / prephenate dehydratase: pheA (MC25239_00891).
2. Prephenate => Phenylpyruvate. Prephenate <=> Phenylpyruvate + H2O + CO2 (R01373, EC 4.2.1.51). Catalysed by chorismate mutase / prephenate dehydratase: pheA.
3. Phenylpyruvate <=> L-Phenylalanine. L-Phenylalanine + 2-Oxoglutarate <=> Phenylpyruvate + L-Glutamate (R00694, EC 2.6.1.57, 2.6.1.9). Catalysed by histidinol-phosphate aminotransferase: hisC (MC25239_01660); aromatic-amino-acid transaminase: tyrB (MC25239_01729).

Tyrosine biosynthesis, chorismate => arogenate => tyrosine (module M00040, complete in this genome):
1. Chorismate <=> Prephenate. Reaction R01715 (pheA), as in step 1 of module M00024.
2. Prephenate => L-Arogenate. Oxaloacetate + L-Arogenate <=> L-Aspartate + Prephenate (R01731, EC 2.6.1.57). Catalysed by aromatic-amino-acid transaminase: tyrB.
3. L-Arogenate => L-Tyrosine. L-Arogenate + NAD+ <=> L-Tyrosine + CO2 + NADH + H+ (R00732, EC 1.3.1.43). Catalysed by cyclohexadieny/prephenate dehydrogenase / 3-phosphoshikimate 1-carboxyvinyltransferase: aroA.

Tyrosine biosynthesis, chorismate => HPP => tyrosine (module M00025, partly present):
1. Chorismate <=> Prephenate. Reaction R01715 (pheA), as in step 1 of module M00024.
2. Prephenate <=> 3-(4-Hydroxyphenyl)pyruvate. Prephenate + NAD+ <=> 3-(4-Hydroxyphenyl)pyruvate + CO2 + NADH + H+ (R01728, EC 1.3.1.12). Catalysed by cyclohexadieny/prephenate dehydrogenase / 3-phosphoshikimate 1-carboxyvinyltransferase: aroA.
3. 3-(4-Hydroxyphenyl)pyruvate <=> L-Tyrosine. L-Tyrosine + 2-Oxoglutarate <=> 3-(4-Hydroxyphenyl)pyruvate + L-Glutamate (R00734, EC 2.6.1.57, 2.6.1.9). Catalysed by histidinol-phosphate aminotransferase: hisC; aromatic-amino-acid transaminase: tyrB.

Further reactions:
* L-Arogenate => L-Phenylalanine. L-Arogenate <=> L-Phenylalanine + H2O + CO2 (R00691, EC 4.2.1.51). Catalysed by chorismate mutase / prephenate dehydratase: pheA.
* Indoleglycerol phosphate <=> Indole. Indoleglycerol phosphate <=> Indole + D-Glyceraldehyde 3-phosphate (R02340, EC 4.2.1.20). Catalysed by tryptophan synthase alpha chain: trpA; tryptophan synthase beta chain: trpB.
* Indole => L-Tryptophan. L-Serine + Indole <=> L-Tryptophan + H2O (R00674, EC 4.2.1.20). Catalysed by tryptophan synthase alpha chain: trpA; tryptophan synthase beta chain: trpB.

Modules complete in this genome:
* Shikimate pathway, phosphoenolpyruvate + erythrose-4P => chorismate (M00022)
* Tryptophan biosynthesis, chorismate => tryptophan (M00023)
* Phenylalanine biosynthesis, chorismate => phenylpyruvate => phenylalanine (M00024)
* Tyrosine biosynthesis, chorismate => arogenate => tyrosine (M00040)
